Malonyl-CoA biosynthesis in Lactobacillus helveticus CIRM-BIA 953

Class: Lipid metabolism. Proteins placed by automatic annotation (unreviewed entries).

Sub-pathway: malonyl-CoA from acetyl-CoA
Step 1 of 1: biotin carboxylase (EC 6.3.4.14). Genes: LHCIRMBIA953_01227 (U4QMC6)
  N(6)-biotinyl-L-lysyl-[protein] + hydrogencarbonate + ATP = N(6)-carboxybiotinyl-L-lysyl-[protein] + ADP + phosphate + H(+) [RHEA:13501]
Step 1 of 1: acetyl-CoA carboxytransferase (EC 2.1.3.15). Genes: LHCIRMBIA953_01229 (U4QIA2), accD (LHCIRMBIA953_01228, U4QN40)
  N(6)-carboxybiotinyl-L-lysyl-[protein] + acetyl-CoA = N(6)-biotinyl-L-lysyl-[protein] + malonyl-CoA [RHEA:54728]
